HDR through Homologous Recombination (HRR)

Organism: Saccharomyces cerevisiae
Source: Reactome R-SCE-5685942

Inferred computationally, by protein orthology, from the curated human pathway; names of forms and residue numbers follow that pathway's proteins.

Parent pathway: HDR through Homologous Recombination (HRR) or Single Strand Annealing (SSA)
Contains the pathways:
- Resolution of D-Loop Structures
- Homologous DNA Pairing and Strand Exchange

Evidence (PubMed): 20965415

Genes (sub-pathways included) (10): HAL5, HRK1, KKQ8, MMS4, MUS81, NPR1, PRR2, RAD51, RTK1, SAT4